Pathway: Glycerolipid metabolism - Mycoplasmopsis fermentans M64
KEGG pathway mfm00561
Organism: Mycoplasmopsis fermentans M64 (Prokaryotes > Bacteria > Mycoplasmatota > Mycoplasmopsis)
Projected from a reference pathway through KEGG orthologs, so not all of it need apply to this organism.
Class: Metabolism > Lipid metabolism

[Reactions]
* 1-Acyl-sn-glycerol 3-phosphate => Phosphatidate. Phosphatidate + CoA <=> 1-Acyl-sn-glycerol 3-phosphate + Acyl-CoA (R02241, EC 2.3.1.51). Catalysed by 1-acyl-sn-glycerol-3-phosphate acyltransferase: plsC (MfeM64YM_0137).
* Acyl phosphate + sn-Glycerol 3-phosphate => 1-Acyl-sn-glycerol 3-phosphate. Acyl phosphate + sn-Glycerol 3-phosphate <=> 1-Acyl-sn-glycerol 3-phosphate + Orthophosphate (R12241, EC 2.3.1.275). Catalysed by acyl phosphate:glycerol-3-phosphate acyltransferase: MfeM64YM_0430.
* 1,2-Diacyl-sn-glycerol => 1,2-Diacyl-3-alpha-D-glucosyl-sn-glycerol. UDP-glucose + 1,2-Diacyl-sn-glycerol <=> UDP + 1,2-Diacyl-3-alpha-D-glucosyl-sn-glycerol (R10850, EC 2.4.1.337). Catalysed by 1,2-diacylglycerol 3-alpha-glucosyltransferase: MfeM64YM_0174.
* D-Glyceraldehyde <=> D-Glycerate. D-Glyceraldehyde + NAD+ + H2O <=> D-Glycerate + NADH + H+ (R01752, EC 1.2.1.3). Catalysed by aldehyde dehydrogenase (NAD+): aldH (MfeM64YM_1010).
* Acyl-[acyl-carrier protein] => Acyl phosphate. Acyl-[acyl-carrier protein] + Orthophosphate <=> Acyl phosphate + Acyl-carrier protein (R12240, EC 2.3.1.274). Catalysed by phosphate acyltransferase: plsX (MfeM64YM_0627).
